EMBL GEMs Pannonibacter phragmitetus 31801: Pentose phosphate pathway
Organism: Pannonibacter phragmitetus 31801
12 reactions and 10 genes.
The model file names no subsystems; reactions are grouped by the subsystem or pathway that their identifiers have in BiGG, VMH, KEGG or MetaCyc, so a group may be only a fragment of its pathway.

- 6-Phospho-D-gluconate -> 2-Dehydro-3-deoxy-D-gluconate 6-phosphate + H2O in the cytosol. 6-phosphogluconate dehydratase (EC 4.2.1.12), encoded by WP_058899395.1.
- 2-Dehydro-3-deoxy-D-gluconate 6-phosphate -> Glyceraldehyde 3-phosphate + Pyruvate in the cytosol. 2-dehydro-3-deoxy-phosphogluconate aldolase (EC 4.1.2.55), encoded by WP_050474179.1.
- Glyceraldehyde 3-phosphate + Sedoheptulose 7-phosphate <-> D-Erythrose 4-phosphate + D-Fructose 6-phosphate in the cytosol. Transaldolase (EC 2.2.1.2), encoded by WP_050473346.1.
- Sedoheptulose 1,7-bisphosphate <-> Dihydroxyacetone phosphate + D-Erythrose 4-phosphate in the cytosol. Sedoheptulose 1,7-bisphosphate D-glyceraldehyde-3-phosphate-lyase (EC 4.1.2.13), encoded by WP_058899187.1.
- D-Erythrose 4-phosphate + D-Xylulose 5-phosphate <-> D-Fructose 6-phosphate + Glyceraldehyde 3-phosphate in the cytosol. Transketolase (EC 2.2.1.1), encoded by WP_050472557.1.
- Alpha-D-Ribose 5-phosphate + D-Xylulose 5-phosphate <-> Glyceraldehyde 3-phosphate + Sedoheptulose 7-phosphate in the cytosol. Transketolase (EC 2.2.1.1), encoded by WP_050472557.1.
- D-Glucose 6-phosphate + NADP+ <-> 6-phospho-D-glucono-1,5-lactone + H+ + NADPH in the cytosol. Glucose 6-phosphate dehydrogenase (EC 1.1.1.49), encoded by WP_058899396.1.
- D-Glucose 6-phosphate <-> Beta D glucose 6 phosphate in the cytosol. Glucose 6 phosphate isomerase (EC 5.3.1.9), encoded by WP_099052106.1.
- NADP+ + Beta D glucose 6 phosphate -> 6-phospho-D-glucono-1,5-lactone + H+ + NADPH in the cytosol. Beta-D-Glucose-6-phosphate NADP+ 1-oxoreductase (EC 1.1.1.49), encoded by WP_058899396.1.
- 6-Phospho-D-gluconate + NADP+ -> CO2 + NADPH + D-Ribulose 5-phosphate in the cytosol. Phosphogluconate dehydrogenase (EC 1.1.1.44), encoded by WP_058900690.1.
- D-Ribulose 5-phosphate <-> D-Xylulose 5-phosphate in the cytosol. Ribulose 5-phosphate 3-epimerase (EC 5.1.3.1), encoded by WP_058898814.1.
- Alpha-D-Ribose 5-phosphate <-> D-Ribulose 5-phosphate in the cytosol. Ribose-5-phosphate isomerase (EC 5.3.1.6), encoded by WP_058900302.1.

Genes: WP_050474179.1, WP_058899395.1, WP_058899187.1, WP_058899396.1, WP_099052106.1, WP_058900690.1, WP_058898814.1, WP_058900302.1, WP_050473346.1, WP_050472557.1